Cell wall organisation > cutin and suberin > cuticular lipid formation > acyl-reduction pathway
Brassica napus, MapMan bin assignment (PLAZA 5.0)

Identifier: 21.9.1.6
Parent bin: Cell wall organisation > cutin and suberin > cuticular lipid formation
Child terms with annotated genes: Cell wall organisation > cutin and suberin > cuticular lipid formation > acyl-reduction pathway > fatty acyl CoA reductase (23); Cell wall organisation > cutin and suberin > cuticular lipid formation > acyl-reduction pathway > wax ester synthase and diacylglycerol acyltransferase (33)

Cell wall organisation > cutin and suberin > cuticular lipid formation > acyl-reduction pathway > fatty acyl CoA reductase (23):
- A04p03490
- A10p18410
- C03p69070
- A06p26880
- A06p21840
- A03p10730
- A04p03500
- C01p04910
- C03p86400
- C09p54170
- A01p04530
- BNapus_Darmor_BZH_scaffold_38p00620
- A08p17380
- C02p10900
- C04p35810
- C09p54100
- A09p49540
- A10p18330
- C03p67520
- C09p54180
- C02p10860
- C03p12350
- C04p35780

Cell wall organisation > cutin and suberin > cuticular lipid formation > acyl-reduction pathway > wax ester synthase and diacylglycerol acyltransferase (33):
A03p21780, A01p24910, A10p10880, A05p16190, A04p32590, A03p21790, C02p05750, A02p17680, C04p49910, C09p43230, C02p29410, C03p25820, C02p47210, C01p31110, C03p25840, A02p01530, A03p19650, A06p18560, C08p24160, A03p05620, A06p28090, C02p29380, A02p17700, C03p06570, C04p70290,
C02p18410, A02p11090, A04p15630, A03p15170, C03p17700, C01p31130, C03p22910, A01p24920
